L-lysine degradation via saccharopine pathway in Xanthomarina maritima

Class: Amino-acid degradation. Proteins placed by automatic annotation (unreviewed entries).

Sub-pathway: glutaryl-CoA from L-lysine
Step 6 of 6: dihydrolipoyllysine-residue succinyltransferase (EC 2.3.1.61). Genes: odhB (FVF61_13975, A0A5D0G1E3)
  N(6)-[(R)-dihydrolipoyl]-L-lysyl-[protein] + succinyl-CoA = N(6)-[(R)-S(8)-succinyldihydrolipoyl]-L-lysyl-[protein] + CoA [RHEA:15213]
